Phosphatidylserine biosynthesis in Brachionus plicatilis

Class: Phospholipid metabolism. Proteins placed by automatic annotation (unreviewed entries).

Member: L-serine-phosphatidylethanolamine phosphatidyltransferase (EC 2.7.8.29). Genes: BpHYR1_001102 (A0A3M7S7K4)
  a 1,2-diacyl-sn-glycero-3-phosphoethanolamine + L-serine = a 1,2-diacyl-sn-glycero-3-phospho-L-serine + ethanolamine [RHEA:27606]
  1-(1Z-octadecenyl)-2-(4Z,7Z,10Z,13Z,16Z,19Z-docosahexaenoyl)-sn-glycero-3-phosphoethanolamine + L-serine = 1-(1Z-octadecenyl)-2-(4Z,7Z,10Z,13Z,16Z,19Z-docosahexaenoyl)-sn-glycero-3-phospho-L-serine + ethanolamine [RHEA:41496]
  1-octadecanoyl-2-(9Z-octadecenoyl)-sn-glycero-3-phosphoethanolamine + L-serine = 1-octadecanoyl-2-(9Z-octadecenoyl)-sn-glycero-3-phospho-L-serine + ethanolamine [RHEA:40795]
  1-octadecanoyl-2-(5Z,8Z,11Z,14Z)-eicosatetraenoyl-sn-glycero-3-phosphoethanolamine + L-serine = 1-octadecanoyl-2-(5Z,8Z,11Z,14Z)-eicosatetraenoyl-sn-glycero-3-phosphoserine + ethanolamine [RHEA:41500]
  1-octadecanoyl-2-(4Z,7Z,10Z,13Z,16Z,19Z-docosahexaenoyl)-sn-glycero-3-phosphoethanolamine + L-serine = 1-octadecanoyl-2-(4Z,7Z,10Z,13Z,16Z,19Z-docosahexaenoyl)-sn-glycero-3-phosphoserine + ethanolamine [RHEA:41492]
  1-hexadecanoyl-2-(4Z,7Z,10Z,13Z,16Z,19Z-docosahexaenoyl)-sn-glycero-3-phosphoethanolamine + L-serine = 1-hexadecanoyl-2-(4Z,7Z,10Z,13Z,16Z,19Z-docosahexaenoyl)-sn-glycero-3-phosphoserine + ethanolamine [RHEA:41488]
  1-hexadecanoyl-2-(9Z-octadecenoyl)-sn-glycero-3-phosphoethanolamine + L-serine = 1-hexadecanoyl-2-(9Z-octadecenoyl)-sn-glycero-3-phospho-L-serine + ethanolamine [RHEA:41484]
  1-(1Z-octadecenyl)-2-(5Z,8Z,11Z,14Z- eicosatetraenoyl)-sn-glycero-3-phosphoethanolamine + L-serine = 1-(1Z-octadecenyl)-2-(5Z,8Z,11Z,14Z-eicosatetraenoyl)-sn-glycero-3-phospho-L-serine + ethanolamine [RHEA:41604]
  1-(1Z-octadecenyl)-2-(9Z-octadecenoyl)-sn-glycero-3-phosphoethanolamine + L-serine = 1-(1Z-octadecenyl)-2-(9Z-octadecenoyl)-sn-glycero-3-phospho-L-serine + ethanolamine [RHEA:41600]
